# Amino acid metabolism > biosynthesis > pyruvate family > pyruvate-derived amino acids > leucine > 3-isopropylmalate dehydrogenase

Organism: Avicennia marina
Source: MapMan bin assignment (PLAZA 5.0)

Genes assigned to this bin (1):
- MSTRG.22778

Identifier: 4.1.3.2.5.3
Parent bin: Amino acid metabolism > biosynthesis > pyruvate family > pyruvate-derived amino acids > leucine
